Organism: Beta vulgaris
Source: MapMan bin assignment (PLAZA 5.0)

Genes assigned to this bin (2):
- EL10Ac5g11939
- EL10Ac9g21868

MapMan bin: RNA biosynthesis > organelle machinery > RNA polymerase activities > plastid-encoded RNA polymerase (PEP) complex > regulatory co-factor components > component TAC17
Identifier: 15.6.1.2.3.7
Parent bin: RNA biosynthesis > organelle machinery > RNA polymerase activities > plastid-encoded RNA polymerase (PEP) complex > regulatory co-factor components
